Pentose and glucuronate interconversion in Microvirga subterranea

Class: Carbohydrate metabolism. Proteins placed by automatic annotation (unreviewed entries).

Member: mannonate dehydratase (EC 4.2.1.8). Genes: uxuA (DES45_101285, A0A370HU43), DES45_102172 (A0A370HV31)
  D-mannonate = 2-dehydro-3-deoxy-D-gluconate + H2O [RHEA:20097]
Member: glucuronate isomerase (EC 5.3.1.12). Genes: uxaC (DES45_102178, A0A370HR66)
  aldehydo-D-galacturonate = keto-D-tagaturonate [RHEA:27702]
  D-glucuronate = D-fructuronate [RHEA:13049]
